# Fatty acid degradation - Bartonella krasnovii OE 1-1
KEGG pathway barn00071
Organism: Bartonella krasnovii OE 1-1 (Prokaryotes > Bacteria > Alphaproteobacteria > Bartonella)
Projected from a reference pathway through KEGG orthologs, so not all of it need apply to this organism.
Class: Metabolism > Lipid metabolism

[Reactions]
Primary alcohol <=> Aldehyde. Primary alcohol + NAD+ <=> Aldehyde + NADH + H+ (R00623, EC 1.1.1.1). Catalysed by alcohol dehydrogenase: D1092_04915.
Aldehyde <=> Fatty acid. Aldehyde + NAD+ + H2O <=> Fatty acid + NADH + H+ (R00631, EC 1.2.1.3). Catalysed by aldehyde dehydrogenase (NAD+): D1092_00915.
